Biotin metabolism in Providencia burhodogranariea DSM 19968
Subsystem of AGORA2 Providencia burhodogranariea DSM 19968, a genome-scale metabolic model of Providencia burhodogranariea DSM 19968, version 2.01. It holds 5 reactions and 8 genes.
Reactions are grouped by the subsystem they have in other AGORA2 strains.

1. 8-amino-7-oxononanoate synthase (AOXSr), EC 2.3.1.47
   L-alanine + proton + Pimeloyl-CoA <=> 8-Amino-7-oxononanoate + Carbon dioxide + Coenzyme A  (cytoplasm)
   Genes: OOA_RS10030

2. adenosylmethionine-8-amino-7-oxononanoate transaminase (AMAOTr), EC 2.6.1.62
   8-Amino-7-oxononanoate + S-Adenosyl-L-methionine <=> S-Adenosyl-4-methylthio-2-oxobutanoate + 7,8-Diaminononanoate  (cytoplasm)
   Genes: OOA_RS10040

3. dethiobiotin synthase (DBTS), EC 6.3.3.3
   ATP + Carbon dioxide + 7,8-Diaminononanoate => ADP + Dethiobiotin + 3 proton + hydrogenphosphate  (cytoplasm)
   Genes: OOA_RS10020 or OOA_RS05270

4. Biotin synthase (BTS4), EC 2.8.1.6
   S-Adenosyl-L-methionine + Dethiobiotin + Sulfur => Biotin + 5-Deoxyadenosine + proton + L-methionine  (cytoplasm)
   Genes: OOA_RS10035

5. biotin-carboxyl-carrier-protein:carbon-dioxide ligase (ADP-forming) (BTNCLi)
   Holocarboxylase (biotin covalent bound to Lys residue of apoC) + ATP + Bicarbonate => ADP + Carboxybiotin-carboxyl-carrier protein + proton + hydrogenphosphate  (cytoplasm)
   Genes: unknown gene and OOA_RS12935 and OOA_RS19395 and OOA_RS12940